Glycerolipid metabolism - Solanum dulcamara (climbing nightshade)
KEGG pathway sdul00561
Organism: Solanum dulcamara (climbing nightshade) (Eukaryotes > Plants > Eudicots > Nightshade family)
Genes are placed on KEGG's reference pathway by orthology. The organism may not use every step.
Class: Metabolism > Lipid metabolism

[Triacylglycerol biosynthesis (module M00089, complete in this genome)]
(1) sn-Glycerol 3-phosphate => 1-Acyl-sn-glycerol 3-phosphate. sn-Glycerol 3-phosphate + Acyl-CoA <=> 1-Acyl-sn-glycerol 3-phosphate + CoA (R00851, EC 2.3.1.15). Catalysed by glycerol-3-phosphate O-acyltransferase: 129889639; glycerol-3-phosphate O-acyltransferase 3/4: 129885264, 129890166; glycerol-3-phosphate acyltransferase: 129886560, 129877948, 129870660, 129893371, 129882370.
(2) 1-Acyl-sn-glycerol 3-phosphate => Phosphatidate. Phosphatidate + CoA <=> 1-Acyl-sn-glycerol 3-phosphate + Acyl-CoA (R02241, EC 2.3.1.51). Catalysed by 1-acyl-sn-glycerol-3-phosphate acyltransferase: 129891542; lysocardiolipin and lysophospholipid acyltransferase: 129885469, 129904340; lysophospholipid acyltransferase: 129888689, 129889981; lysophosphatidic acid acyltransferase / lysophosphatidylinositol acyltransferase: 129889097, 129903017, 129877411, 129870492; TAG lipase / steryl ester hydrolase / phospholipase A2 / LPA acyltransferase: 129876528, 129877889.
(3) Phosphatidate => 1,2-Diacyl-sn-glycerol. Phosphatidate + H2O <=> 1,2-Diacyl-sn-glycerol + Orthophosphate (R02239, EC 3.1.3.4). Catalysed by phosphatidate phosphatase LPIN: 129902505, 129877766, 129882189; diacylglycerol diphosphate phosphatase / phosphatidate phosphatase: 129879918, 129879919, 129879920, 129871259, 129872889.
(4) 1,2-Diacyl-sn-glycerol => Triacylglycerol. Triacylglycerol + CoA <=> 1,2-Diacyl-sn-glycerol + Acyl-CoA (R02251, EC 2.3.1.20). Catalysed by diacylglycerol O-acyltransferase 1: 129870953, 129893389; diacylglycerol O-acyltransferase 2, plant: 129873591; diacylglycerol O-acyltransferase 3, plant: 129883340; diacylglycerol/phytol O-acyltransferase: 129886273, 129872236.

[Acylglycerol degradation (module M00098, complete in this genome)]
(1) Triacylglycerol => 1,2-Diacyl-sn-glycerol. Triacylglycerol + H2O <=> 1,2-Diacyl-sn-glycerol + Fatty acid (R02250, EC 3.1.1.3). Catalysed by TAG lipase / steryl ester hydrolase / phospholipase A2 / LPA acyltransferase: 129876528, 129877889.
(2) 1,2-Diacyl-sn-glycerol => 1-Acylglycerol. 1,2-Diacyl-sn-glycerol + H2O <=> 1-Acylglycerol + Fatty acid (R02687, EC 3.1.1.3). Catalysed by TAG lipase / steryl ester hydrolase / phospholipase A2 / LPA acyltransferase: 129876528, 129877889.
(3) 1-Acylglycerol => Glycerol. 1-Acylglycerol + H2O <=> Glycerol + Fatty acid (R01351, EC 3.1.1.23). Catalysed by acylglycerol lipase: 129872724, 129894492, 129873700, 129873823, 129896505.

[Sulfoquinovosyldiacylglycerol (SQDG) biosynthesis, glucose-1P => SQDG (module M01048, complete in this genome)]
(1) D-Glucose 1-phosphate => UDP-glucose. UTP + D-Glucose 1-phosphate <=> Diphosphate + UDP-glucose (R00289, EC 2.7.7.9). Catalysed by UTP---glucose-1-phosphate uridylyltransferase: 129901414.
(2) UDP-glucose => UDP-6-sulfoquinovose. UDP-glucose + Sulfite <=> UDP-6-sulfoquinovose + H2O (R05775, EC 3.13.1.1). Catalysed by UDP-sulfoquinovose synthase: 129889235.
(3) UDP-6-sulfoquinovose + 1,2-Diacyl-sn-glycerol => Sulfoquinovosyldiacylglycerol. UDP-6-sulfoquinovose + 1,2-Diacyl-sn-glycerol <=> Sulfoquinovosyldiacylglycerol + UDP (R06867). Catalysed by sulfoquinovosyltransferase: 129877121, 129882367.

[Further reactions]
* sn-Glycerol 3-phosphate => Glycerol. sn-Glycerol 3-phosphate + H2O <=> Glycerol + Orthophosphate (R00841, EC 3.1.3.21). Catalysed by (DL)-glycerol-3-phosphatase: 129891155.
* Glycerol => sn-Glycerol 3-phosphate. ATP + Glycerol <=> ADP + sn-Glycerol 3-phosphate (R00847, EC 2.7.1.30). Catalysed by glycerol kinase: 129895395.
* 1,2-Diacyl-sn-glycerol => Phosphatidate. ATP + 1,2-Diacyl-sn-glycerol <=> ADP + Phosphatidate (R02240, EC 2.7.1.107). Catalysed by diacylglycerol kinase (ATP): 129876720, 129901287, 129889386, 129905017, 129891626, 129891723, 129881177, 129893878.
* 1,2-Diacyl-3-beta-D-galactosyl-sn-glycerol => Digalactosyl-diacylglycerol. 1,2-Diacyl-3-beta-D-galactosyl-sn-glycerol + UDP-alpha-D-galactose <=> Digalactosyl-diacylglycerol + UDP (R04469, EC 2.4.1.241). Catalysed by digalactosyldiacylglycerol synthase: 129876687, 129886598, 129887721, 129875538.
* Digalactosyl-diacylglycerol => 1,2-Diacyl-3-beta-D-galactosyl-sn-glycerol. Digalactosyl-diacylglycerol + H2O <=> 1,2-Diacyl-3-beta-D-galactosyl-sn-glycerol + D-Galactose (R04470, EC 3.2.1.22). Catalysed by alpha-galactosidase: 129899169, 129871411, 129896337.
* 1,2-Diacyl-3-beta-D-galactosyl-sn-glycerol => 1,2-Diacyl-3-O-[beta-D-galactosyl-(1->6)-beta-D-galactosyl]-sn-glycerol. 2 1,2-Diacyl-3-beta-D-galactosyl-sn-glycerol <=> 1,2-Diacyl-3-O-[beta-D-galactosyl-(1->6)-beta-D-galactosyl]-sn-glycerol + 1,2-Diacyl-sn-glycerol (R04472, EC 2.4.1.184). Catalysed by galactolipid galactosyltransferase: 129887373.
* 1,2-Diacyl-sn-glycerol => 1,2-Diacyl-3-beta-D-galactosyl-sn-glycerol. UDP-alpha-D-galactose + 1,2-Diacyl-sn-glycerol <=> UDP + 1,2-Diacyl-3-beta-D-galactosyl-sn-glycerol (R02691, EC 2.4.1.46). Catalysed by 1,2-diacylglycerol 3-beta-galactosyltransferase: 129888914, 129889452, 129891437, 129870409.
* 1,2-Diacyl-sn-glycerol => Triacylglycerol. Phospholipid + 1,2-Diacyl-sn-glycerol <=> Lysophospholipid + Triacylglycerol (R05333, EC 2.3.1.158). Catalysed by phospholipid:diacylglycerol acyltransferase: 129900758, 129900946, 129904573, 129893309, 129894181.
* D-Glyceraldehyde <=> D-Glycerate. D-Glyceraldehyde + NAD+ + H2O <=> D-Glycerate + NADH + H+ (R01752, EC 1.2.1.3). Catalysed by aldehyde dehydrogenase (NAD+): 129885064, 129889422, 129880324, 129894284, 129874101, 129874305, 129898661; aldehyde dehydrogenase family 7 member A1: 129894245.
* D-Glycerate => 3-Phospho-D-glycerate. ATP + D-Glycerate <=> ADP + 3-Phospho-D-glycerate (R01514, EC 2.7.1.31). Catalysed by D-glycerate 3-kinase: 129895388.
* Glycerol <=> D-Glyceraldehyde. Glycerol + NADP+ <=> D-Glyceraldehyde + NADPH + H+ (R01041, EC 1.1.1.2). Catalysed by alcohol dehydrogenase (NADP+): 129881579, 129882286.

[Modules complete in this genome]
* Acylglycerol degradation (M00098)
* Triacylglycerol biosynthesis (M00089)
* Sulfoquinovosyldiacylglycerol (SQDG) biosynthesis, glucose-1P => SQDG (M01048)
